Organism: Homo sapiens

Components:
- TPTE2 (Phosphatidylinositol 3,4,5-trisphosphate 3-phosphatase TPTE2, UniProt Q6XPS3)
- RXFP4 (Relaxin-3 receptor 2, UniProt Q8TDU9)
- DEFB104A (Beta-defensin 104, UniProt Q8WTQ1)
- RMND1 (Required for meiotic nuclear division protein 1 homolog, UniProt Q9NWS8)

hu.MAP: huMAP3_12896.1
Evidence: machine learning method evidence used in automatic assertion (ECO:0008004)

Complex: Predicted complex DEFB104A-RMND1-RXFP4-TPTE2
Complex Portal accession: CPX-23120